Valine, leucine and isoleucine degradation - Sphingobacterium sp. DR205
KEGG pathway spdr00280
Organism: Sphingobacterium sp. DR205 (Prokaryotes > Bacteria > Bacteroidota > Sphingobacterium)
Projected from a reference pathway through KEGG orthologs, so not all of it need apply to this organism.
Class: Metabolism > Amino acid metabolism

Reactions
- L-Leucine <=> 4-Methyl-2-oxopentanoate. L-Leucine + 2-Oxoglutarate <=> 4-Methyl-2-oxopentanoate + L-Glutamate (R01090, EC 2.6.1.42). Catalysed by branched-chain amino acid aminotransferase: G6053_19965, G6053_27035, G6053_27865.
- Enzyme N6-(dihydrolipoyl)lysine => Enzyme N6-(lipoyl)lysine. Enzyme N6-(dihydrolipoyl)lysine + NAD+ <=> Enzyme N6-(lipoyl)lysine + NADH + H+ (R07618, EC 1.8.1.4). Catalysed by dihydrolipoyl dehydrogenase: lpdA (G6053_04250), lpdA (G6053_04265), lpdA (G6053_17430).
- 3-Methylcrotonyl-CoA => 3-Methylglutaconyl-CoA. ATP + 3-Methylcrotonyl-CoA + HCO3- <=> ADP + Orthophosphate + 3-Methylglutaconyl-CoA (R04138, EC 6.4.1.4). Catalysed by 3-methylcrotonyl-CoA carboxylase beta subunit: G6053_09615.
- (S)-3-Hydroxy-3-methylglutaryl-CoA => Acetoacetate. (S)-3-Hydroxy-3-methylglutaryl-CoA <=> Acetyl-CoA + Acetoacetate (R01360, EC 4.1.3.4). Catalysed by hydroxymethylglutaryl-CoA lyase: G6053_09625.
- L-Leucine <=> 4-Methyl-2-oxopentanoate. L-Leucine + H2O + NAD+ <=> 4-Methyl-2-oxopentanoate + Ammonia + NADH + H+ (R01088, EC 1.4.1.9). Catalysed by leucine dehydrogenase: G6053_10160.
- 2-Methylbut-2-enoyl-CoA => (2S,3S)-3-Hydroxy-2-methylbutanoyl-CoA. (2S,3S)-3-Hydroxy-2-methylbutanoyl-CoA <=> 2-Methylbut-2-enoyl-CoA + H2O (R04204, EC 4.2.1.17). Catalysed by 3-hydroxyacyl-CoA dehydrogenase / enoyl-CoA hydratase / 3-hydroxybutyryl-CoA epimerase: G6053_10980.
- (2S,3S)-3-Hydroxy-2-methylbutanoyl-CoA <=> 2-Methylacetoacetyl-CoA. (2S,3S)-3-Hydroxy-2-methylbutanoyl-CoA + NAD+ <=> 2-Methylacetoacetyl-CoA + NADH + H+ (R04203, EC 1.1.1.35). Catalysed by 3-hydroxyacyl-CoA dehydrogenase / enoyl-CoA hydratase / 3-hydroxybutyryl-CoA epimerase: G6053_10980.
- 2-Methylacetoacetyl-CoA => Propanoyl-CoA + Acetyl-CoA. Propanoyl-CoA + Acetyl-CoA <=> CoA + 2-Methylacetoacetyl-CoA (R00927, EC 2.3.1.16). Catalysed by acetyl-CoA acyltransferase: G6053_28260.
- Acetyl-CoA <=> Acetoacetyl-CoA. 2 Acetyl-CoA <=> CoA + Acetoacetyl-CoA (R00238, EC 2.3.1.16, 2.3.1.9). Catalysed by acetyl-CoA C-acetyltransferase: G6053_10990; acetyl-CoA acyltransferase: G6053_28260.
- 2-Methylprop-2-enoyl-CoA => (S)-3-Hydroxyisobutyryl-CoA. 2-Methylprop-2-enoyl-CoA + H2O <=> (S)-3-Hydroxyisobutyryl-CoA (R04224, EC 4.2.1.17). Catalysed by 3-hydroxyacyl-CoA dehydrogenase / enoyl-CoA hydratase / 3-hydroxybutyryl-CoA epimerase: G6053_10980.
- (S)-3-Hydroxyisobutyrate <=> (S)-Methylmalonate semialdehyde. (S)-3-Hydroxyisobutyrate + NAD+ <=> (S)-Methylmalonate semialdehyde + NADH + H+ (R05066, EC 1.1.1.31). Catalysed by 3-hydroxyisobutyrate dehydrogenase: G6053_09235.
- (S)-Methylmalonate semialdehyde => Methylmalonate. (S)-Methylmalonate semialdehyde + NAD+ + H2O <=> Methylmalonate + NADH + H+ (R03869, EC 1.2.1.3). Catalysed by aldehyde dehydrogenase (NAD+): G6053_15720, G6053_17655, G6053_20950, G6053_22535.
- 3-Methylcrotonyl-CoA <=> 3-Hydroxyisovaleryl-CoA. 3-Hydroxyisovaleryl-CoA <=> 3-Methylcrotonyl-CoA + H2O (R04137, EC 4.2.1.17). Catalysed by 3-hydroxyacyl-CoA dehydrogenase / enoyl-CoA hydratase / 3-hydroxybutyryl-CoA epimerase: G6053_10980.
- Acetoacetate <=> Acetoacetyl-CoA. Succinyl-CoA + Acetoacetate <=> Succinate + Acetoacetyl-CoA (R00410, EC 2.8.3.5). Catalysed by 3-oxoacid CoA-transferase subunit A: G6053_09605; 3-oxoacid CoA-transferase subunit B: G6053_09610.
- L-Valine <=> 3-Methyl-2-oxobutanoic acid. L-Valine + 2-Oxoglutarate <=> 3-Methyl-2-oxobutanoic acid + L-Glutamate (R01214, EC 2.6.1.42). Catalysed by branched-chain amino acid aminotransferase: G6053_19965, G6053_27035, G6053_27865.
- L-Valine <=> 3-Methyl-2-oxobutanoic acid. L-Valine + H2O + NAD+ <=> 3-Methyl-2-oxobutanoic acid + Ammonia + NADH + H+ (R01434, EC 1.4.1.9). Catalysed by leucine dehydrogenase: G6053_10160.
- L-Isoleucine <=> (S)-3-Methyl-2-oxopentanoic acid. L-Isoleucine + 2-Oxoglutarate <=> (S)-3-Methyl-2-oxopentanoic acid + L-Glutamate (R02199, EC 2.6.1.42). Catalysed by branched-chain amino acid aminotransferase: G6053_19965, G6053_27035, G6053_27865.
